Organism: Solanum tuberosum
Source: MapMan bin assignment (Mercator4 v7, UniTato)

Genes assigned to this bin (1):
- Soltu.DM.07G015200

MapMan bin: 18 > 4 > 8 > 1 > 5
Identifier: 18.4.8.1.5
Parent bin: Protein modification > phosphorylation > ABC1K protein kinase activities > photosynthetic-specific clade
